Organism: Marinobacter antarcticus. Proteins placed by automatic annotation (unreviewed entries).

Member: tRNA (guanine(46)-N(7))-methyltransferase (EC 2.1.1.33). Genes: trmB (SAMN05216369_0081, A0A1M6P542)
  guanosine(46) in tRNA + S-adenosyl-L-methionine = N(7)-methylguanosine(46) in tRNA + S-adenosyl-L-homocysteine [RHEA:42708]

Pathway: N(7)-methylguanine-tRNA biosynthesis (trna modification) in Marinobacter antarcticus.
